Guanine degradation in Anopheles maculatus

Class: Purine metabolism. Proteins placed by automatic annotation (unreviewed entries).

Other members. Genes: AMAM020609 (A0A182T6G2)
